Gluconeogenesis in Helicobacter canis NCTC 12740

Class: Carbohydrate biosynthesis. Proteins placed by automatic annotation (unreviewed entries).

Member: pyruvate, water dikinase (EC 2.7.9.2). Genes: HMPREF2087_01787 (V8CF30)
  pyruvate + ATP + H2O = phosphoenolpyruvate + AMP + phosphate + 2 H(+) [RHEA:11364]
Member: triose-phosphate isomerase (EC 5.3.1.1). Genes: HMPREF2087_00515 (V8CKI5)
  D-glyceraldehyde 3-phosphate = dihydroxyacetone phosphate [RHEA:18585]
